A KEGG organism pathway
Organism: Prionailurus viverrinus (fishing cat) (Eukaryotes > Animals > Mammals > Carnivora)
Projected from a reference pathway through KEGG orthologs, so not all of it need apply to this organism.

## Interactions and regulation (reference wiring, genes placed by orthology)
- IL2 group (IL2, IL4, IL7, IL9, IL15, IL21, TSLP) activates the complex of IL2RA group (IL2RA, IL2RB, IL2RG, IL4R, IL7R, IL9R, IL15RA, IL21R, CRLF2) + JAK1/JAK3.
- The complex of IL2RA group + JAK1/JAK3 activates STAT1 group (STAT1, STAT3, STAT5A, STAT6, 125158439 [STAT5B]) by phosphorylation.
- STAT1 group changes state to STAT1 group.
- STAT1 group induces expression of CISH, SOCS1 group (SOCS1, SOCS2, SOCS3, SOCS4, SOCS5, SOCS6, SOCS7), BCL2, BCL2L1, MCL1, PIM1, MYC, CCND1/CCND2/CCND3, CDKN1A, AOX1 and GFAP.
- CISH inhibits STAT1 group, STAT5A/125158439 [STAT5B], STAT1/STAT3/STAT6, STAT3, STAT3/STAT4, STAT3/STAT5A/125158439 [STAT5B], STAT1/STAT2 and STAT1/STAT3.
- STAT3 changes state to STAT3.
- STAT3 induces expression of CISH, SOCS1 group, BCL2, BCL2L1, MCL1, PIM1, MYC, CCND1/CCND2/CCND3, CDKN1A, AOX1 and GFAP.
- SOCS1 group inhibits JAK1/JAK3, JAK2, the complex of JAK1/JAK2 + TYK2, the complex of JAK1/JAK3 + TYK2, the complex of JAK2 + TYK2, the complex of JAK1 + TYK2 and JAK1/JAK2.
- JAK1/JAK3 activates PTPN11/125174008 [PTPN11] and PIK3CD group (PIK3CD, PIK3CB, PIK3CA, PIK3R2, PIK3R1, PIK3R3) by phosphorylation.
- PIK3CD group indirectly activates AKT2/AKT3/AKT1.
- AKT2/AKT3/AKT1 indirectly activates MTOR.
- The complex of JAK1/JAK3 + TYK2 activates PTPN11/125174008 [PTPN11] and PIK3CD group by phosphorylation.
- The complex of JAK1/JAK2 + TYK2 activates PTPN11/125174008 [PTPN11] and PIK3CD group by phosphorylation.
- JAK2 activates PTPN11/125174008 [PTPN11] and PIK3CD group by phosphorylation.
- The complex of JAK1 + TYK2 activates PTPN11/125174008 [PTPN11] and PIK3CD group by phosphorylation.
- The complex of JAK2 + TYK2 activates PTPN11/125174008 [PTPN11] and PIK3CD group by phosphorylation.
- JAK1/JAK2 activates PTPN11/125174008 [PTPN11] and PIK3CD group by phosphorylation.
- STAT1/STAT3/STAT6 changes state to STAT1/STAT3/STAT6.
- STAT1/STAT3/STAT6 induces expression of CISH, SOCS1 group, BCL2, BCL2L1, MCL1, PIM1, MYC, CCND1/CCND2/CCND3, CDKN1A, AOX1 and GFAP.
- STAT5A/125158439 [STAT5B] changes state to STAT5A/125158439 [STAT5B].
- STAT5A/125158439 [STAT5B] induces expression of CISH, SOCS1 group, BCL2, BCL2L1, MCL1, PIM1, MYC, CCND1/CCND2/CCND3, CDKN1A, AOX1 and GFAP.
- STAT1/STAT2 changes state to STAT1/STAT2.
- STAT1/STAT2 induces expression of CISH, SOCS1 group, BCL2, BCL2L1, MCL1, PIM1, MYC, CCND1/CCND2/CCND3, CDKN1A, AOX1 and GFAP.
- STAT3/STAT5A/125158439 [STAT5B] changes state to STAT3/STAT5A/125158439 [STAT5B].
- STAT3/STAT5A/125158439 [STAT5B] induces expression of CISH, SOCS1 group, BCL2, BCL2L1, MCL1, PIM1, MYC, CCND1/CCND2/CCND3, CDKN1A, AOX1 and GFAP.
- STAT3/STAT4 changes state to STAT3/STAT4.
- STAT3/STAT4 induces expression of CISH, SOCS1 group, BCL2, BCL2L1, MCL1, PIM1, MYC, CCND1/CCND2/CCND3, CDKN1A, AOX1 and GFAP.
- STAT1/STAT3 changes state to STAT1/STAT3.
- STAT1/STAT3 induces expression of CISH, SOCS1 group, BCL2, BCL2L1, MCL1, PIM1, MYC, CCND1/CCND2/CCND3, CDKN1A, AOX1 and GFAP.
- STAT1/STAT3 changes state to STAT1/STAT3.
- STAT1/STAT3 induces expression of CISH, SOCS1 group, BCL2, BCL2L1, MCL1, PIM1, MYC, CCND1/CCND2/CCND3, CDKN1A, AOX1 and GFAP.
- PTPN2 inhibits JAK1/JAK3, JAK2, the complex of JAK1/JAK2 + TYK2, the complex of JAK1/JAK3 + TYK2, the complex of JAK2 + TYK2, the complex of JAK1 + TYK2 and JAK1/JAK2 by dephosphorylation.
- PTPN6 inhibits JAK1/JAK3, JAK2, the complex of JAK1/JAK2 + TYK2, the complex of JAK1/JAK3 + TYK2, the complex of JAK2 + TYK2, the complex of JAK1 + TYK2 and JAK1/JAK2 by dephosphorylation.
- STAM/STAM2 activates JAK1/JAK3, JAK2, the complex of JAK1/JAK2 + TYK2, the complex of JAK1/JAK3 + TYK2, the complex of JAK2 + TYK2, the complex of JAK1 + TYK2 and JAK1/JAK2.
- IL5/CSF2 activates the complex of JAK2 + IL3RA group (IL3RA, IL5RA, CSF2RB, 125159257 [CSF2RA], 125159270 [CSF2RA]).
- The complex of JAK2 + IL3RA group activates STAT5A/125158439 [STAT5B] by phosphorylation.
- IL6 group (IL6, IL11, IL13, IL27, IL31, OSM, LIF, CNTF, CTF1, CLCF1, 125154686 [CTF2]) activates the complex of JAK1/JAK2 + IL4R group (IL4R, IL6R, IL6ST, IL11RA, IL13RA1, IL13RA2, IL31RA, OSMR, LIFR, CNTFR) + TYK2.
- The complex of JAK1/JAK2 + IL4R group + TYK2 activates STAT1/STAT3/STAT6 by phosphorylation.
- IL10 group (IL10, IL19, IL22, IL20, IL24, IL26) activates the complex of IL10RA group (IL10RA, IL10RB, IL20RA, IL20RB, IL22RA1, IL22RA2) + JAK1/JAK3 + TYK2.
- The complex of IL10RA group + JAK1/JAK3 + TYK2 activates STAT3 by phosphorylation.
- PTPN2 inhibits STAT1 group, STAT5A/125158439 [STAT5B], STAT1/STAT3/STAT6, STAT3, STAT3/STAT4, STAT3/STAT5A/125158439 [STAT5B], STAT1/STAT2 and STAT1/STAT3 by dephosphorylation.
- PIAS1 group (PIAS1, PIAS2, PIAS3, PIAS4) inhibits STAT1 group, STAT5A/125158439 [STAT5B], STAT1/STAT3/STAT6, STAT3, STAT3/STAT4, STAT3/STAT5A/125158439 [STAT5B], STAT1/STAT2 and STAT1/STAT3.
- IL12A/IL12B/IL23A activates the complex of JAK2 + IL12RB1/IL12RB2/IL23R + TYK2.
- The complex of JAK2 + IL12RB1/IL12RB2/IL23R + TYK2 activates STAT3/STAT4 by phosphorylation.
- EPO group (EPO, GH1, PRL, THPO, CSF3, LEP) activates the complex of JAK2 + EPOR group (EPOR, GHR, PRLR, MPL, CSF3R, LEPR).
- The complex of JAK2 + EPOR group activates STAT3/STAT5A/125158439 [STAT5B] by phosphorylation.
- IFNE group (IFNE, IFNK, 125150359 [IFNA], 125150391 [IFNA], 125150421 [IFNA], 125150431 [IFNA], 125150435 [IFNA], 125150749 [IFNA], 125150820 [IFNA], 125150775 [IFNB], 125149866 [IFNW], 125149867 [IFNW], 125150358 [IFNW], 125150648 [IFNW], 125150649 [IFNW], 125150653 [IFNW], 125150655 [IFNW], 125150656 [IFNW]) activates the complex of JAK1 + IFNAR1 group (IFNAR1, IFNAR2, IFNLR1, IL10RB) + TYK2.
- The complex of JAK1 + IFNAR1 group + TYK2 activates STAT1/STAT2 by phosphorylation.
- CREBBP/EP300 activates STAT1 group, STAT5A/125158439 [STAT5B], STAT1/STAT3/STAT6, STAT3, STAT3/STAT4, STAT3/STAT5A/125158439 [STAT5B], STAT1/STAT2 and STAT1/STAT3.
- FHL1 ubiquitinates STAT1 group, STAT5A/125158439 [STAT5B], STAT1/STAT3/STAT6, STAT3, STAT3/STAT4, STAT3/STAT5A/125158439 [STAT5B], STAT1/STAT2 and STAT1/STAT3.
- IFNG activates the complex of JAK1/JAK2 + IFNGR1/IFNGR2.
- The complex of JAK1/JAK2 + IFNGR1/IFNGR2 activates STAT1/STAT3 by phosphorylation.
- EGF/PDGFA/PDGFB activates the complex of JAK1/JAK2 + EGFR/PDGFRA/PDGFRB.
- The complex of JAK1/JAK2 + EGFR/PDGFRA/PDGFRB activates STAT1/STAT3 by phosphorylation.
- IRF9 binds STAT1/STAT2.
- The complex of GRB2 + PTPN11/125174008 [PTPN11] activates SOS1/SOS2.
- SOS1/SOS2 activates HRAS.
- HRAS activates RAF1.

## Genes
- AOX1 (125172692): aldehyde oxidase [K00157; EC 1.2.3.1]
- PIK3CD (125172980): phosphatidylinositol 4,5-bisphosphate 3-kinase catalytic subunit delta isoform isoform X1 [K00922; EC 2.7.1.153]
- PIK3CB (125174838): phosphatidylinositol 4,5-bisphosphate 3-kinase catalytic subunit beta isoform [K00922; EC 2.7.1.153]
- PIK3CA (125175184): phosphatidylinositol 4,5-bisphosphate 3-kinase catalytic subunit alpha isoform [K00922; EC 2.7.1.153]
- BCL2 (125149087): apoptosis regulator Bcl-2 isoform X1 [K02161]
- MCL1 (125159502): induced myeloid leukemia cell differentiation protein Mcl-1 [K02539]
- PIK3R2 (125150373): phosphatidylinositol 3-kinase regulatory subunit beta [K02649]
- PIK3R1 (125161995): phosphatidylinositol 3-kinase regulatory subunit alpha isoform X1 [K02649]
- PIK3R3 (125172124): phosphatidylinositol 3-kinase regulatory subunit gamma isoform X1 [K02649]
- HRAS (125146782): GTPase HRas isoform X1 [K02833]
- SOS1 (125161831): son of sevenless homolog 1 isoform X1 [K03099]
- SOS2 (125167677): son of sevenless homolog 2 isoform X1 [K03099]
- EGF (125164093): pro-epidermal growth factor [K04357]
- PDGFA (125154510): platelet-derived growth factor subunit A isoform X1 [K04359]
- EGFR (125160878): epidermal growth factor receptor isoform X1 [K04361; EC 2.7.10.1]
- PDGFRA (125163328): platelet-derived growth factor receptor alpha [K04363; EC 2.7.10.1]
- GRB2 (125151442): growth factor receptor-bound protein 2 [K04364]
- RAF1 (125152491): RAF proto-oncogene serine/threonine-protein kinase isoform X1 [K04366; EC 2.7.11.1]
- MYC (125156689): myc proto-oncogene protein [K04377]
- JAK2 (125150241): tyrosine-protein kinase JAK2 isoform X1 [K04447; EC 2.7.10.2]
- AKT2 (125152911): RAC-beta serine/threonine-protein kinase isoform X1 [K04456; EC 2.7.11.1]
- AKT3 (125155304): RAC-gamma serine/threonine-protein kinase isoform X1 [K04456; EC 2.7.11.1]
- AKT1 (125167750): RAC-alpha serine/threonine-protein kinase [K04456; EC 2.7.11.1]
- CREBBP (125154001): CREB-binding protein isoform X1 [K04498; EC 2.3.1.48]
- EP300 (125170911): histone acetyltransferase p300 isoform X1 [K04498; EC 2.3.1.48]
- CCND1 (125176918): G1/S-specific cyclin-D1 [K04503]
- BCL2L1 (125162001): bcl-2-like protein 1 [K04570]
- IFNG (125170497): interferon gamma [K04687]
- STAT3 (125158440): signal transducer and activator of transcription 3 isoform X1 [K04692]
- IRF9 (125167371): interferon regulatory factor 9 isoform X1 [K04693]
- SOCS1 (125154622): suppressor of cytokine signaling 1 [K04694]
- SOCS2 (125171150): suppressor of cytokine signaling 2 [K04695]
- SOCS3 (125152024): suppressor of cytokine signaling 3 [K04696]
- SOCS4 (125167747): suppressor of cytokine signaling 4 [K04697]
- SOCS5 (125162358): suppressor of cytokine signaling 5 [K04698]
- SOCS6 (125149406): suppressor of cytokine signaling 6/7 [K04699]
- SOCS7 (125158541): suppressor of cytokine signaling 6/7 [K04699]
- CISH (125160179): cytokine inducible SH2-containing protein [K04701]
- PIM1 (125166600): serine/threonine-protein kinase pim-1 [K04702; EC 2.7.11.1]
- STAM (125170868): signal transducing adaptor molecule [K04705]
- STAM2 (125173082): signal transducing adaptor molecule [K04705]
- PIAS1 (125167302): E3 SUMO-protein ligase PIAS1 [K04706; EC 2.3.2.-]
- IL3RA (125159255): interleukin-3 receptor subunit alpha isoform X1 [K04737]
- CSF2RB (125170384): cytokine receptor common subunit beta isoform X1 [K04738]
- IL6R (125155265): interleukin-6 receptor subunit alpha [K05055]
- IL11RA (125150080): interleukin 11 receptor alpha [K05056]
- OSMR (125168630): oncostatin-M-specific receptor subunit beta isoform X1 [K05057]
- LIFR (125162438): leukemia inhibitory factor receptor [K05058]
- CNTFR (125150947): ciliary neurotrophic factor receptor [K05059]
- IL6ST (125155182): interleukin-6 receptor subunit beta isoform X1 [K05060]
- CSF3R (125173804): granulocyte colony-stimulating factor receptor isoform X1 [K05061]
- LEPR (125173955): leptin receptor [K05062]
- IL12RB1 (125161092): interleukin-12 receptor subunit beta-1 isoform X1 [K05063]
- IL12RB2 (125171972): interleukin-12 receptor subunit beta-2 [K05064]
- IL23R (125172819): interleukin-23 receptor [K05065]
- 125159257: granulocyte-macrophage colony-stimulating factor receptor subunit alpha-like [K05066]
- 125159270: granulocyte-macrophage colony-stimulating factor receptor subunit alpha-like isoform X1 [K05066]
- IL5RA (125160213): interleukin-5 receptor subunit alpha [K05067]
- IL2RA (125170257): interleukin-2 receptor subunit alpha isoform X1 [K05068]
- IL2RB (125170904): interleukin-2 receptor subunit beta [K05069]
- IL2RG (125157955): cytokine receptor common subunit gamma [K05070]
- IL4R (125154127): interleukin-4 receptor subunit alpha [K05071]
- IL7R (125172581): interleukin-7 receptor subunit alpha isoform X1 [K05072]
- IL9R (125154840): interleukin 9 receptor [K05073]
- IL15RA (125170258): interleukin-15 receptor subunit alpha isoform X1 [K05074]
- IL21R (125154484): interleukin 21 receptor [K05075]
- IL13RA1 (125157477): interleukin-13 receptor subunit alpha-1 [K05076]
- IL13RA2 (125156862): interleukin 13 receptor alpha-2 [K05077]
- CRLF2 (125159268): thymic stromal-derived lymphopoietin receptor [K05078]
- EPOR (125160158): erythropoietin receptor isoform X1 [K05079]
- GHR (125170240): growth hormone receptor isoform X1 [K05080]
- PRLR (125176303): prolactin receptor [K05081]
- MPL (125173854): thrombopoietin receptor [K05082]
- PDGFRB (125166177): platelet-derived growth factor receptor beta isoform X1 [K05089; EC 2.7.10.1]
- IFNAR1 (125174560): interferon alpha/beta receptor 1 [K05130]
- IFNAR2 (125175082): interferon alpha/beta receptor 2 isoform X1 [K05131]
- IFNGR1 (125166166): interferon gamma receptor 1 [K05132]
- IFNGR2 (125174887): interferon gamma receptor 2 [K05133]
- IL10RA (125146662): interleukin 10 receptor alpha [K05134]
- IL10RB (125174664): interleukin 10 receptor beta [K05135]
- IL20RA (125166039): interleukin 20 receptor alpha [K05136]
- IL20RB (125175448): interleukin 20 receptor beta [K05137]
- IL22RA1 (125173798): interleukin 22 receptor alpha 1 [K05138]
- IL22RA2 (125165975): interleukin 22 receptor alpha 2 [K05139]
- IFNLR1 (125173935): interferon lambda receptor 1 [K05140]
- IL6 (125152182): interleukin-6 isoform X1 [K05405]
- IL12A (125175189): interleukin-12 subunit alpha [K05406]
- 125150359: interferon alpha [K05414]
- 125150391: interferon alpha [K05414]
- 125150421: interferon alpha [K05414]
- 125150431: interferon alpha [K05414]
- 125150435: interferon alpha [K05414]
- 125150749: interferon alpha [K05414]
- 125150820: interferon alpha [K05414]
- 125150775: interferon beta [K05415]
- IL11 (125152891): interleukin 11 [K05417]
- OSM (125149195): oncostatin-M isoform X1 [K05418]
- LIF (125149616): leukemia inhibitory factor [K05419]
- CNTF (125176037): ciliary neurotrophic factor [K05420]
- CLCF1 (125146722): cardiotrophin-like cytokine factor 1 [K05421]
- CTF1 (125154312): cardiotrophin 1 [K05422]
- CSF3 (125158446): granulocyte colony-stimulating factor [K05423]
- LEP (125160114): leptin [K05424]
- IL12B (125148412): interleukin-12 subunit beta [K05425]
- IL23A (125170215): interleukin-23 subunit alpha [K05426]
- CSF2 (125164229): granulocyte-macrophage colony-stimulating factor [K05427]
- IL5 (125160828): interleukin-5 [K05428]
- IL2 (125164688): interleukin-2 [K05429]
- IL4 (125171069): interleukin-4 [K05430]
- IL7 (125156710): interleukin-7 isoform X1 [K05431]
- IL9 (125174967): interleukin 9 [K05432]
- IL15 (125164569): interleukin-15 [K05433]
- IL21 (125163952): interleukin 21 [K05434]
- IL13 (125171790): interleukin-13 isoform X1 [K05435]
- TSLP (125169789): thymic stromal lymphopoietin [K05436]
- EPO (125153971): LOW QUALITY PROTEIN: erythropoietin [K05437]
- GH1 (125151566): somatotropin [K05438]
- PRL (125165886): prolactin [K05439]
- 125149866: interferon omega-1-like [K05440]
- 125149867: LOW QUALITY PROTEIN: interferon omega-1-like [K05440]
- 125150358: interferon omega-1-like [K05440]
- 125150648: interferon omega-1-like [K05440]
- 125150649: interferon omega-1-like [K05440]
- 125150653: interferon omega-1-like [K05440]
- 125150655: interferon omega-1-like [K05440]
- 125150656: interferon omega-1-like [K05440]
- IFNK (125150739): interferon kappa [K05441]
- IFNE (125150646): interferon epsilon [K05442]
- IL10 (125155666): interleukin-10 isoform X1 [K05443]
- IL19 (125155762): interleukin 19 [K05444]
- IL22 (125170654): interleukin 22 [K05445]
- IL26 (125171232): interleukin 26 [K05446]
- GFAP (125158371): glial fibrillary acidic protein [K05640]
- PTPN6 (125170363): tyrosine-protein phosphatase non-receptor type 6 isoform X1 [K05697; EC 3.1.3.48]
- CDKN1A (125166021): cyclin-dependent kinase inhibitor 1 [K06625]
- THPO (125174575): thrombopoietin [K06854]
- MTOR (125172574): serine/threonine-protein kinase mTOR isoform X1 [K07203; EC 2.7.11.1]
- PTPN11 (125149114): tyrosine-protein phosphatase non-receptor type 11 [K07293; EC 3.1.3.48]
- 125174008: tyrosine-protein phosphatase non-receptor type 11 [K07293; EC 3.1.3.48]
- CCND2 (125169721): G1/S-specific cyclin-D2 [K10151]
- CCND3 (125165233): G1/S-specific cyclin-D3 isoform X1 [K10152]
- JAK1 (125173198): tyrosine-protein kinase JAK1 [K11217; EC 2.7.10.2]
- JAK3 (125160535): tyrosine-protein kinase JAK3 [K11218; EC 2.7.10.2]
- TYK2 (125150147): non-receptor tyrosine-protein kinase TYK2 [K11219; EC 2.7.10.2]
- STAT1 (125173414): signal transducer and activator of transcription 1-alpha/beta isoform X1 [K11220]
- STAT2 (125170213): signal transducer and activator of transcription 2 isoform X1 [K11221]
- STAT4 (125173413): signal transducer and activator of transcription 4 isoform X1 [K11222]
- STAT5A (125158438): signal transducer and activator of transcription 5A [K11223]
- 125158439: signal transducer and activator of transcription 5B isoform X1 [K11224]
- STAT6 (125171063): signal transducer and activator of transcription 6 [K11225]
- FHL1 (125157392): four and a half LIM domains protein 1 [K14365]
- PIAS2 (125149333): E3 SUMO-protein ligase PIAS2 [K16063; EC 2.3.2.-]
- PIAS3 (125173366): E3 SUMO-protein ligase PIAS3 [K16064; EC 2.3.2.-]
- PIAS4 (125160596): E3 SUMO-protein ligase PIAS4 isoform X1 [K16065; EC 2.3.2.27]
- PDGFB (125170976): platelet-derived growth factor subunit B isoform X1 [K17386]
- PTPN2 (125149052): tyrosine-protein phosphatase non-receptor type 2 [K18026; EC 3.1.3.48]
- IL27 (125154329): interleukin 27 subunit alpha [K22629]
- IL31RA (125168367): interleukin 31 receptor subunit alpha [K22630]
- IL31 (125148725): interleukin 31 [K22631]
- IL20 (125155055): interleukin 20 [K22667]
- IL24 (125155547): interleukin 24 [K22668]
- 125154686: cardiotrophin 2 [K24382]

Name of this pathway: JAK-STAT signaling pathway - Prionailurus viverrinus (fishing cat)
KEGG pathway pviv04630
Class: Environmental Information Processing > Signal transduction

The Janus kinase/signal transducers and activators of transcription (JAK/STAT) pathway is one of a handful of pleiotropic cascades used to transduce a multitude of signals for development and homeostasis in animals, from humans to flies. In mammals, the JAK/STAT pathway is the principal signaling mechanism for a wide array of cytokines and growth factors. Following the binding of cytokines to their cognate receptor, STATs are activated by members of the JAK family of tyrosine kinases. Once activated, they dimerize and translocate to the nucleus and modulate the expression of target genes. In addition to the activation of STATs, JAKs mediate the recruitment of other molecules such as the MAP kinases, PI3 kinase etc. These molecules process downstream signals via the Ras-Raf-MAP kinase and PI3 kinase pathways which results in the activation of additional transcription factors.
